Transport, extracellular in Formosa algae KMM 3553
Subsystem of EMBL GEMs Formosa algae KMM 3553, a genome-scale metabolic model of Formosa algae KMM 3553. It holds 30 reactions and 17 genes.
The model file names no subsystems; reactions are grouped by the subsystem or pathway that their identifiers have in BiGG, VMH, KEGG or MetaCyc, so a group may be only a fragment of its pathway.

1. Acetaldehyde reversible transport
   Acetaldehyde [extracellular space] <=> Acetaldehyde [cytosol]
   Genes: none (spontaneous)

2. L alanine reversible transport via proton symport
   L-Alanine [extracellular space] + H+ [extracellular space] <=> L-Alanine [cytosol] + H+ [cytosol]
   Genes: WP_057783371.1

3. Alanine-Sodium symporter
   L-Alanine [extracellular space] + Sodium [extracellular space] => L-Alanine [cytosol] + Sodium [cytosol]
   Genes: WP_057778282.1 or WP_057783371.1

4. D arabinose reversible transport
   D Arabinose [extracellular space] <=> D Arabinose [cytosol]

5. L arganine reversible transport via proton symport
   L-Arginine [extracellular space] + H+ [extracellular space] => L-Arginine [cytosol] + H+ [cytosol]
   Genes: WP_057778560.1

6. Benzoate transport (diffusion)
   Benzoate [extracellular space] <=> Benzoate [cytosol]
   Genes: none (spontaneous)

7. CO2 transporter via diffusion
   CO2 [extracellular space] <=> CO2 [cytosol]
   Genes: none (spontaneous)

8. Deoxyadenosine transport in via proton symport
   Deoxyadenosine [extracellular space] + H+ [extracellular space] => Deoxyadenosine [cytosol] + H+ [cytosol]
   Genes: WP_057777922.1

9. Deoxycytidine transport in via proton symport
   Deoxycytidine [extracellular space] + H+ [extracellular space] => Deoxycytidine [cytosol] + H+ [cytosol]
   Genes: WP_057777922.1

10. Deoxyuridine transport in via proton symport
   Deoxyuridine [extracellular space] + H+ [extracellular space] => Deoxyuridine [cytosol] + H+ [cytosol]
   Genes: WP_057777922.1

11. Ethanolamine transport via diffusion  extracellular
   Ethanolamine [extracellular space] <=> Ethanolamine [cytosol]

12. L-fucose transport via proton symport
   L-Fucose [extracellular space] + H+ [extracellular space] <=> L-Fucose [cytosol] + H+ [cytosol]
   Genes: WP_057781924.1

13. D-glucose transport in via proton symport
   D-Glucose [extracellular space] + H+ [extracellular space] => D-Glucose [cytosol] + H+ [cytosol]
   Genes: WP_057784235.1

14. Glycolate transport via proton symport, reversible
   Glycolate [extracellular space] + H+ [extracellular space] <=> Glycolate [cytosol] + H+ [cytosol]

15. Glycine reversible transport via proton symport
   Glycine [extracellular space] + H+ [extracellular space] <=> Glycine [cytosol] + H+ [cytosol]
   Genes: WP_057783371.1

16. H2O transport via diffusion
   H2O [extracellular space] <=> H2O [cytosol]
   Genes: WP_057781257.1 (can also be spontaneous)

17. H2St
   Hydrogen sulfide [extracellular space] <=> Hydrogen sulfide [cytosol]
   Genes: none (spontaneous)

18. Potassium reversible transport  via proton symport
   H+ [extracellular space] + Potassium [extracellular space] => H+ [cytosol] + Potassium [cytosol]
   Genes: WP_057780551.1 or WP_057782620.1 or WP_057782713.1

19. Lactose transport via proton symport
   H+ [extracellular space] + Lactose [extracellular space] <=> H+ [cytosol] + Lactose [cytosol]

20. Sodium proton antiporter  HNA is 11
   Sodium [cytosol] + H+ [extracellular space] => H+ [cytosol] + Sodium [extracellular space]
   Genes: WP_057778541.1 or WP_057781375.1 or WP_057782039.1

21. Ammonia reversible transport
   Ammonium [extracellular space] <=> Ammonium [cytosol]
   Genes: WP_083495652.1 (can also be spontaneous)

22. NO transport (diffusion)
   Nitric oxide [extracellular space] <=> Nitric oxide [cytosol]

23. O2 transport  diffusion
   O2 [extracellular space] <=> O2 [cytosol]
   Genes: none (spontaneous)

24. Phosphate reversible transport via symport
   H+ [extracellular space] + Phosphate [extracellular space] <=> H+ [cytosol] + Phosphate [cytosol]
   Genes: WP_057781978.1

25. L proline reversible transport via proton symport
   H+ [extracellular space] + L-Proline [extracellular space] <=> H+ [cytosol] + L-Proline [cytosol]
   Genes: WP_057784241.1

26. Na+/Proline-L symporter
   Sodium [extracellular space] + L-Proline [extracellular space] => Sodium [cytosol] + L-Proline [cytosol]
   Genes: WP_083495584.1

27. Pyridoxine transport via diffusion
   Pyridoxine [extracellular space] <=> Pyridoxine [cytosol]

28. Urea transport via facilitate diffusion
   Urea [extracellular space] <=> Urea [cytosol]

29. Uridine transport in via proton symport
   H+ [extracellular space] + Uridine [extracellular space] => H+ [cytosol] + Uridine [cytosol]
   Genes: WP_057777922.1

30. Xanthine reversible transport
   Xanthine [extracellular space] <=> Xanthine [cytosol]

Genes: WP_057783371.1, WP_057778282.1, WP_057778560.1, WP_057777922.1, WP_057781924.1, WP_057784235.1, WP_057781257.1, WP_057780551.1, WP_057782620.1, WP_057782713.1, WP_057778541.1, WP_057781375.1, WP_057782039.1, WP_083495652.1, WP_057781978.1, WP_057784241.1, WP_083495584.1